Organism: Alkalibacillus haloalkaliphilus. Proteins placed by automatic annotation (unreviewed entries).

Other members. Genes: acuC (AHA02nite_17050, A0A511W4A4)

Pathway: acetoin degradation (ketone degradation) in Alkalibacillus haloalkaliphilus.
